L-tryptophan biosynthesis in Chitinilyticum piscinae

Class: Amino-acid biosynthesis. Proteins placed by automatic annotation (unreviewed entries).

Sub-pathway: L-tryptophan from chorismate
Step 1 of 5: anthranilate synthase (EC 4.1.3.27). Genes: trpE (INR99_15385, A0A8J7K2N4)
  chorismate + L-glutamine = anthranilate + pyruvate + L-glutamate + H(+) [RHEA:21732]
Step 2 of 5: anthranilate phosphoribosyltransferase (EC 2.4.2.18). Genes: trpD (INR99_15370, A0A8J7G3I3)
  N-(5-phospho-beta-D-ribosyl)anthranilate + diphosphate = 5-phospho-alpha-D-ribose 1-diphosphate + anthranilate [RHEA:11768]
Step 3 of 5: phosphoribosylanthranilate isomerase (EC 5.3.1.24). Genes: trpF (INR99_09690, A0A8J7FI03)
  N-(5-phospho-beta-D-ribosyl)anthranilate = 1-(2-carboxyphenylamino)-1-deoxy-D-ribulose 5-phosphate [RHEA:21540]
Step 4 of 5: indole-3-glycerol-phosphate synthase (EC 4.1.1.48). Genes: trpC (INR99_04625, A0A8J7FIV9)
  1-(2-carboxyphenylamino)-1-deoxy-D-ribulose 5-phosphate + H(+) = (1S,2R)-1-C-(indol-3-yl)glycerol 3-phosphate + CO2 + H2O [RHEA:23476]
Step 5 of 5: tryptophan synthase (EC 4.2.1.20). Genes: trpA (INR99_09680, A0A8J7G1E7), INR99_14930 (A0A8J7K946), trpB (INR99_09685, A0A8J7KEK4)
  (1S,2R)-1-C-(indol-3-yl)glycerol 3-phosphate + L-serine = D-glyceraldehyde 3-phosphate + L-tryptophan + H2O [RHEA:10532]
